EMBL GEMs bacterium 336 3: Transport, Outer Membrane
Organism: bacterium 336 3
25 reactions and 8 genes.
The model file names no subsystems; reactions are grouped by the subsystem or pathway that their identifiers have in BiGG, VMH, KEGG or MetaCyc, so a group may be only a fragment of its pathway.

1. 2-oxobutanoate transport via diffusion (extracellular to periplasm)
   2-Oxobutanoate [extracellular space] ⇌ 2-Oxobutanoate [periplasm]
   Genes: WP_054037248.1 or WP_054039211.1

2. 3,4DHBZt2
   3,4-Dihydroxybenzoate [extracellular space] ⇌ 3,4-Dihydroxybenzoate [periplasm]
   Genes: WP_054041046.1

3. 4-hydroxybenzaldehyde transport via diffusion (extracellular to periplasm)
   4-Hydroxybenzaldehyde [extracellular space] ⇌ 4-Hydroxybenzaldehyde [periplasm]
   Genes: WP_054037248.1 or WP_054039211.1

4. 4-Hydroxybenzoate transport (extracellular)
   4-Hydroxybenzoate [extracellular space] ⇌ 4-Hydroxybenzoate [periplasm]
   Genes: WP_054037248.1 or WP_054039211.1

5. Arsenate transporter (extracellular to periplasm)
   Arsenate [extracellular space] ⇌ Arsenate [periplasm]
   Genes: WP_054037248.1 or WP_054039211.1

6. Butanol transport via diffusion (extracellular to periplasm)
   Butanol [extracellular space] ⇌ Butanol [periplasm]
   Genes: WP_054037248.1 or WP_054039211.1

7. Fatty acid (dodecanoate) transport via facilitated irreversible diffusion (extracellular to periplasm)
   Dodecanoate (n-C12:0) [extracellular space] → Dodecanoate (n-C12:0) [periplasm]
   Genes: WP_082353908.1

8. Fe-enterobactin transport via ton system (extracellular)
   Fe-enterobactin [extracellular space] + H+ [periplasm] → H+ [cytosol] + Fe-enterobactin [periplasm]

9. Guanine transport via diffusion (extracellular to periplasm)
   Guanine [extracellular space] ⇌ Guanine [periplasm]
   Genes: WP_054037248.1 or WP_054039211.1

10. Hexadecanoate transport via facilitated irreversible diffusion (extracellular to periplasm)
   Hexadecanoate (n-C16:0) [extracellular space] → Hexadecanoate (n-C16:0) [periplasm]
   Genes: WP_082353908.1

11. Hexadecenoate transport via facilitated irreversible diffusion (extracellular to periplasm)
   Hexadecenoate (n-C16:1) [extracellular space] → Hexadecenoate (n-C16:1) [periplasm]
   Genes: WP_082353908.1

12. Isobutyrate transport via diffusion (extracellular to periplasm)
   Isobutyrate [extracellular space] ⇌ Isobutyrate [periplasm]
   Genes: WP_054037248.1 or WP_054039211.1

13. KDO(2)-lipid IV A transport via vector (periplasm to extracellular)
   KDO(2)-lipid IV(A) [periplasm] → KDO(2)-lipid IV(A) [extracellular space]

14. Nitrogen exchange, diffusion (extra-organism to periplasm)
   Nitrogen [extracellular space] ⇌ Nitrogen [periplasm]
   Genes: WP_054037248.1 or WP_054039211.1

15. Octadecanoate transport via facilitated irreversible diffusion (extracellular to periplasm)
   Octadecanoate (n-C18:0) [extracellular space] → Octadecanoate (n-C18:0) [periplasm]
   Genes: WP_082353908.1

16. Octadecenoate (n-C18:1) transport via facilitated irreversible diffusion (extracellular to periplasm)
   Octadecenoate (n-C18:1) [extracellular space] → Octadecenoate (n-C18:1) [periplasm]
   Genes: WP_082353908.1

17. Oxalate:Formate antiporter (extracellular to periplasm)
   Oxalate [extracellular space] ⇌ Oxalate [periplasm]
   Genes: WP_054037248.1 or WP_054039211.1

18. Salmochelin S4 Fe III transport via ton system extracellular
   H+ [periplasm] + Salmochelin-S4-Fe-III [extracellular space] → H+ [cytosol] + Salmochelin-S4-Fe-III [periplasm]

19. Toluene  outer membrane porin transport
   Toluene [extracellular space] ⇌ Toluene [periplasm]
   Genes: WP_054037248.1 or WP_054039211.1

20. Tetradecanoate transport via facilitated irreversible diffusion (extracellular to periplasm)
   Tetradecanoate (n-C14:0) [extracellular space] → Tetradecanoate (n-C14:0) [periplasm]
   Genes: WP_082353908.1

21. Tetradecenoate transport via facilitated irreversible diffusion (extracellular to periplasm)
   Tetradecenoate (n-C14:1) [extracellular space] → Tetradecenoate (n-C14:1) [periplasm]
   Genes: WP_082353908.1

22. Novobiocin transport via diffusion (extracellular to periplasm)
   Novobiocin [extracellular space] ⇌ Novobiocin [periplasm]
   Genes: none (spontaneous)

23. Novobiocin transport via TolC system
   H+ [periplasm] + Novobiocin [periplasm] → H+ [cytosol] + Novobiocin [extracellular space]
   Genes: (WP_054040541.1 and WP_054040544.1 and WP_054041726.1) or (WP_054040541.1 and WP_054041726.1 and WP_054043651.1)

24. Rifampin transport via diffusion (extracellular to periplasm)
   Rifampin [extracellular space] ⇌ Rifampin [periplasm]
   Genes: none (spontaneous)

25. Rifampin transport via TolC system
   H+ [periplasm] + Rifampin [periplasm] → H+ [cytosol] + Rifampin [extracellular space]
   Genes: (WP_054040541.1 and WP_054040544.1 and WP_054041726.1) or (WP_054040541.1 and WP_054041726.1 and WP_054043651.1)